A KEGG organism pathway
Organism: Echinops telfairi (small Madagascar hedgehog) (Eukaryotes > Animals > Mammals > other Eutheria)
The steps and any description are KEGG's general ones. This genome's genes are matched to them by orthology.

Interactions and regulation (reference wiring, genes placed by orthology)
VWF group (VWF, THBS1, THBS2, COMP, THBS4, THBS3, LAMC1, LAMB1, LAMA2, LAMA1, FN1, COL1A2, COL1A1, COL2A1, COL4A4, COL4A3, COL4A6, COL4A5, COL4A2, COL4A1, COL6A3, COL6A5, COL6A2, COL6A1, COL9A1, COL9A2, COL9A3, LAMA3, LAMA5, LAMA4, LAMB2, LAMB3, LAMC2, LAMC3, CHAD, RELN, SPP1, VTN, TNC, TNXB, TNR, TNN, IBSP, 101656273 [COL6A], 101655657 [COL6A], 101657059 [LAMB2]) activates the complex of ITGB1 group (ITGB1, ITGB3, ITGB4, ITGB5, ITGB6, ITGB7, ITGB8) + ITGA2B group (ITGA2B, ITGA1, ITGA2, ITGA3, ITGA4, ITGA5, ITGA6, ITGAV, ITGA7, ITGA8, ITGA9, ITGA10, ITGA11).
FLNA/FLNB binds the complex of ITGB1 group + ITGA2B group.
ZYX binds ACTN4/ACTN1 and 101659333 [ACTB_G1].
ACTN4/ACTN1 binds the complex of ITGB1 group + ITGA2B group.
VASP binds the complex of ITGB1 group + ITGA2B group and 101659333 [ACTB_G1].
EMP2 binds ITGB1 group.
ITGB1 group binds CAV1/CAV2/CAV3 and PRKCA/PRKCB/PRKCG.
ITGB1 group activates SRC and PTK2.
CAV1/CAV2/CAV3 activates FYN.
FYN activates SHC1 group (SHC1, SHC2, SHC3, SHC4) by phosphorylation.
SHC1 group activates GRB2.
GRB2 activates SOS1/SOS2.
SOS1/SOS2 activates HRAS.
HRAS activates PIK3CA group (PIK3CA, PIK3CB, PIK3CD, PIK3R1, PIK3R2, 101657368 [PIK3R1_2_3]) and RAF1.
PIK3CA group is linked to ILK, PDPK1, AKT2/AKT1/AKT3 and VAV3/VAV1/VAV2 via Phosphatidylinositol-3,4,5-trisphosphate.
PDPK1 phosphorylates AKT2/AKT1/AKT3.
AKT2/AKT1/AKT3 inhibits GSK3B by phosphorylation.
GSK3B inhibits CTNNB1 by phosphorylation.
CTNNB1 induces expression of CCND1/CCND2/CCND3.
ILK binds PXN.
ILK phosphorylates AKT2/AKT1/AKT3.
PXN binds the complex of ITGB1 group + ITGA2B group, VCL and PARVB.
PXN acts indirectly on 101659333 [ACTB_G1].
PARVB binds the complex of ITGB1 group + ITGA2B group, ILK and 101659333 [ACTB_G1].
VCL binds ACTN4/ACTN1, TLN2/TLN1 and 101659333 [ACTB_G1].
TLN2/TLN1 binds the complex of ITGB1 group + ITGA2B group.
VAV3/VAV1/VAV2 activates RAC1/RAC2/RAC3.
RAC1/RAC2/RAC3 activates PAK1 group (PAK1, PAK2, PAK3, PAK4, PAK5, 101658717 [PAK6]).
RAC1/RAC2/RAC3 acts indirectly on MAPK10/MAPK9/MAPK8 (phosphorylation).
RAC1/RAC2/RAC3 indirectly activates 101659333 [ACTB_G1].
PAK1 group phosphorylates RAF1 and MAP2K1.
PAK1 group inhibits MYLK2 group (MYLK2, MYLK3, MYLK4, MYLK) by phosphorylation.
MYLK2 group activates MYL2 group (MYL2, MYL5, MYL7, MYL9, MYL10, MYL11, 101664547 [MYL12], 101648460 [MYL12], 101662723 [MYL12], 101641066 [MYL12], 101657522 [MYL12]) by phosphorylation.
MYL2 group activates 101659333 [ACTB_G1].
RAF1 phosphorylates MAP2K1.
RAF1 inhibits BAD by phosphorylation.
MAP2K1 phosphorylates MAPK3/MAPK1.
MAP2K1 inhibits BAD by phosphorylation.
MAPK3/MAPK1 phosphorylates ELK1 and BCL2.
ELK1 induces expression of CCND1/CCND2/CCND3 and XIAP group (XIAP, 101655890 [BIRC2_3], 101659133 [BIRC2_3], 115869468 [BIRC2_3]).
MAPK10/MAPK9/MAPK8 phosphorylates JUN.
JUN induces expression of CCND1/CCND2/CCND3.
PRKCA/PRKCB/PRKCG activates PTK2 by phosphorylation.
PTK2 activates PIK3CA group and GRB2.
PTK2 phosphorylates SRC, RASGRF1 and BCAR1.
PTK2 activates SHC1 group and PXN by phosphorylation.
PTK2 acts indirectly on CAPN2.
RASGRF1 activates RHOA.
RHOA activates DIAPH1, ROCK1/ROCK2 and PIP5K1A/PIP5K1C/PIP5K1B.
ROCK1/ROCK2 phosphorylates MYL2 group.
ROCK1/ROCK2 inhibits PPP1CA group (PPP1CA, PPP1CC, PPP1CB, PPP1R12A, PPP1R12B, PPP1R12C, 101656573 [PPP1C]) by phosphorylation.
PPP1CA group inhibits MYL2 group by dephosphorylation.
DIAPH1 acts indirectly on 101659333 [ACTB_G1].
PIP5K1A/PIP5K1C/PIP5K1B is linked to VCL and 101659333 [ACTB_G1] via 1-Phosphatidyl-D-myo-inositol 4,5-bisphosphate.
SRC phosphorylates ARHGAP35/ARHGAP5.
ARHGAP35/ARHGAP5 inhibits RHOA.
CAPN2 inhibits TLN2/TLN1.
BCAR1 activates CRK/CRKL.
CRK/CRKL activates DOCK1, RAPGEF1 and PXN.
RAPGEF1 activates RAP1A group (RAP1A, RAP1B, 101664314 [RAP1B], 101641765 [RAP1B]).
RAP1A group activates MAPK10/MAPK9/MAPK8 and BRAF.
BRAF phosphorylates MAP2K1.
DOCK1 activates RAC1/RAC2/RAC3.
Phosphatidylinositol-3,4,5-trisphosphate activates ILK, PDPK1 and AKT2/AKT1/AKT3.
CDC42/101644037 [CDC42] activates PAK1 group.
CDC42/101644037 [CDC42] indirectly activates 101659333 [ACTB_G1] and RAC1/RAC2/RAC3.
EGF group (EGF, PDGFA, PDGFB, VEGFA, VEGFB, PGF, VEGFD, VEGFC, PDGFC, PDGFD, IGF1, HGF) activates EGFR group (EGFR, PDGFRA, ERBB2, IGF1R, PDGFRB, FLT1, FLT4, KDR, MET).
EGFR group activates SHC1 group, PTK2 and PIK3CA group.
EMP1 binds EGFR group.

Genes
COL1A2 (101647520): collagen alpha-2(I) chain [K06236]
COL1A1 (101647433): collagen alpha-1(I) chain isoform X1 [K06236]
COL2A1 (101654123): collagen alpha-1(II) chain [K19719]
COL4A4 (101643909): collagen alpha-4(IV) chain [K06237]
COL4A3 (101644236): collagen alpha-3(IV) chain [K06237]
COL4A6 (101652633): collagen alpha-6(IV) chain isoform X1 [K06237]
COL4A5 (101653376): collagen alpha-5(IV) chain isoform X3 [K06237]
COL4A2 (101641415): collagen alpha-2(IV) chain [K06237]
COL4A1 (101640794): collagen alpha-1(IV) chain [K06237]
COL6A3 (101663069): collagen alpha-3(VI) chain [K06238]
101656273: collagen alpha-4(VI) chain-like [K06238]
COL6A5 (101655976): collagen alpha-5(VI) chain [K06238]
COL6A2 (101640842): collagen alpha-2(VI) chain [K06238]
101655657: collagen alpha-6(VI) chain [K06238]
COL6A1 (101661038): collagen alpha-1(VI) chain [K06238]
COL9A1 (101649332): collagen alpha-1(IX) chain [K08131]
COL9A2 (101638906): collagen alpha-2(IX) chain isoform X1 [K08131]
COL9A3 (101661473): collagen alpha-3(IX) chain [K08131]
LAMA2 (101656678): laminin subunit alpha-2 isoform X1 [K05637]
LAMA1 (101644673): laminin subunit alpha-1 [K05637]
LAMA3 (101656584): LOW QUALITY PROTEIN: laminin subunit alpha-3 [K06240]
LAMA5 (101646645): laminin subunit alpha-5 [K06240]
LAMA4 (101638457): laminin subunit alpha-4 [K06241]
LAMB1 (101659204): laminin subunit beta-1 [K05636]
101657059: laminin subunit beta-2-like [K06243]
LAMB2 (101661367): laminin subunit beta-2 [K06243]
LAMB3 (101651331): laminin subunit beta-3 [K06244]
LAMC1 (101650046): laminin subunit gamma-1 [K05635]
LAMC2 (101649731): laminin subunit gamma-2 [K06246]
LAMC3 (101658928): laminin subunit gamma-3 [K06247]
CHAD (101645956): chondroadherin [K06248]
RELN (101651758): reelin isoform X1 [K06249; EC 3.4.21.-]
THBS1 (101656527): thrombospondin-1 isoform X2 [K16857]
THBS2 (101660448): thrombospondin-2 isoform X1 [K04659]
COMP (101661187): cartilage oligomeric matrix protein [K04659]
THBS4 (101639732): thrombospondin-4 [K04659]
THBS3 (101662616): thrombospondin-3 isoform X1 [K04659]
FN1 (101653760): fibronectin [K05717]
SPP1 (101650745): osteopontin [K06250]
VTN (101658038): vitronectin [K06251]
TNC (101646924): tenascin isoform X1 [K06252]
TNXB (101645767): tenascin-X [K06252]
TNR (101664456): tenascin-R [K06252]
TNN (101638287): tenascin-N [K06252]
VWF (101651446): von Willebrand factor [K03900]
IBSP (101656585): bone sialoprotein 2 [K06253]
ITGA1 (101651763): integrin alpha-1 [K06480]
ITGA2 (101651459): integrin alpha-2 [K06481]
ITGA2B (101644908): LOW QUALITY PROTEIN: integrin alpha-IIb [K06476]
ITGA3 (101648576): LOW QUALITY PROTEIN: integrin alpha-3 [K06482]
ITGA4 (101640152): integrin alpha-4 [K06483]
ITGA5 (101640652): integrin alpha-5 [K06484]
ITGA6 (101663608): integrin alpha-6 [K06485]
ITGA7 (101639933): integrin alpha-7 isoform X2 [K06583]
ITGA8 (101659770): integrin alpha-8 [K06584]
ITGA9 (101653341): integrin alpha-9 [K06585]
ITGA10 (101654263): integrin alpha-10 [K06586]
ITGA11 (101653494): integrin alpha-11 [K06587]
ITGAV (101643277): integrin alpha-V [K06487]
ITGB1 (101652501): integrin beta-1 isoform X2 [K05719]
ITGB3 (101653361): integrin beta-3 [K06493]
ITGB4 (101660073): integrin beta-4 [K06525]
ITGB5 (101645557): LOW QUALITY PROTEIN: integrin beta-5 [K06588]
ITGB6 (101653236): integrin beta-6 isoform X1 [K06589]
ITGB7 (101660910): integrin beta-7 [K06590]
ITGB8 (101662870): integrin beta-8 [K06591]
EMP2 (101649496): epithelial membrane protein 2 [K26256]
PDGFA (101657212): platelet-derived growth factor subunit A [K04359]
PDGFB (101642424): platelet-derived growth factor subunit B [K17386]
PDGFC (101647643): platelet-derived growth factor C [K05450]
PDGFD (101654830): platelet-derived growth factor D isoform X1 [K05450]
EGF (101645300): pro-epidermal growth factor [K04357]
IGF1 (101644114): insulin-like growth factor I isoform X2 [K05459]
VEGFA (101655464): vascular endothelial growth factor A [K05448]
VEGFB (101650383): vascular endothelial growth factor B [K16858]
PGF (101654245): placenta growth factor [K16859]
VEGFD (101664676): vascular endothelial growth factor D isoform X1 [K05449]
VEGFC (101649959): vascular endothelial growth factor C [K05449]
HGF (101659919): hepatocyte growth factor isoform X1 [K05460]
PDGFRA (101663213): platelet-derived growth factor receptor alpha [K04363; EC 2.7.10.1]
PDGFRB (101650381): platelet-derived growth factor receptor beta isoform X1 [K05089; EC 2.7.10.1]
IGF1R (101643319): insulin-like growth factor 1 receptor [K05087; EC 2.7.10.1]
KDR (101643189): vascular endothelial growth factor receptor 2 isoform X1 [K05098; EC 2.7.10.1]
EGFR (101652848): epidermal growth factor receptor [K04361; EC 2.7.10.1]
FLT1 (101653928): vascular endothelial growth factor receptor 1 [K05096; EC 2.7.10.1]
FLT4 (101648303): vascular endothelial growth factor receptor 3 [K05097; EC 2.7.10.1]
MET (101651069): hepatocyte growth factor receptor [K05099; EC 2.7.10.1]
ERBB2 (101647544): receptor tyrosine-protein kinase erbB-2 [K05083; EC 2.7.10.1]
EMP1 (101643784): epithelial membrane protein 1 [K26255]
SRC (101640115): proto-oncogene tyrosine-protein kinase Src isoform X1 [K05704; EC 2.7.10.2]
ARHGAP35 (101639130): rho GTPase-activating protein 35 [K05732]
ARHGAP5 (101651623): rho GTPase-activating protein 5 [K13709]
RHOA (101662299): transforming protein RhoA [K04513]
DIAPH1 (101651608): protein diaphanous homolog 1 [K05740]
ROCK1 (101642345): rho-associated protein kinase 1 isoform X1 [K04514; EC 2.7.11.39]
ROCK2 (101646611): rho-associated protein kinase 2 isoform X1 [K17388; EC 2.7.11.39]
MYL2 (101663637): myosin regulatory light chain 2, ventricular/cardiac muscle isoform isoform X1 [K10351]
MYL5 (101650809): myosin light chain 5 [K12753]
MYL7 (101642992): myosin regulatory light chain 2, atrial isoform [K12754]
MYL9 (101664182): myosin regulatory light polypeptide 9 [K12755]
MYL10 (101641625): myosin regulatory light chain 10 [K12756]
101664547: myosin regulatory light chain 12B [K12757]
101648460: myosin regulatory light chain 12B-like [K12757]
101662723: myosin regulatory light chain 12B-like [K12757]
101641066: myosin regulatory light chain 12B-like isoform X1 [K12757]
101657522: myosin regulatory light chain 12B-like [K12757]
MYL11 (101641841): myosin regulatory light chain 2, skeletal muscle isoform [K12758]
PPP1CA (101653184): serine/threonine-protein phosphatase PP1-alpha catalytic subunit [K06269; EC 3.1.3.16]
PPP1CC (101663948): serine/threonine-protein phosphatase PP1-gamma catalytic subunit isoform X1 [K06269; EC 3.1.3.16]
101656573: LOW QUALITY PROTEIN: serine/threonine-protein phosphatase PP1-gamma catalytic subunit-like [K06269; EC 3.1.3.16]
PPP1CB (101638709): serine/threonine-protein phosphatase PP1-beta catalytic subunit [K06269; EC 3.1.3.16]
PPP1R12A (101646224): protein phosphatase 1 regulatory subunit 12A isoform X5 [K06270]
PPP1R12B (101662729): protein phosphatase 1 regulatory subunit 12B isoform X2 [K12329]
PPP1R12C (101648322): protein phosphatase 1 regulatory subunit 12C [K17457]
MYLK2 (101654866): myosin light chain kinase 2, skeletal/cardiac muscle [K00907; EC 2.7.11.18]
MYLK3 (101647217): myosin light chain kinase 3 isoform X1 [K00907; EC 2.7.11.18]
MYLK4 (101660330): myosin light chain kinase family member 4 [K00907; EC 2.7.11.18]
MYLK (101647140): myosin light chain kinase, smooth muscle isoform X1 [K00907; EC 2.7.11.18]
PIP5K1A (101663584): phosphatidylinositol 4-phosphate 5-kinase type-1 alpha isoform X1 [K00889; EC 2.7.1.68]
PIP5K1C (101658099): phosphatidylinositol 4-phosphate 5-kinase type-1 gamma [K00889; EC 2.7.1.68]
PIP5K1B (101661139): phosphatidylinositol 4-phosphate 5-kinase type-1 beta [K00889; EC 2.7.1.68]
101659333: LOW QUALITY PROTEIN: actin, cytoplasmic 2-like [K05692]
RASGRF1 (101655627): ras-specific guanine nucleotide-releasing factor 1 [K04349]
CAPN2 (101648937): calpain-2 catalytic subunit [K03853; EC 3.4.22.53]
ACTN4 (101649676): alpha-actinin-4 isoform X5 [K05699]
ACTN1 (101641688): alpha-actinin-1 [K05699]
TLN2 (101649891): talin-2 [K06271]
TLN1 (101655067): talin-1 isoform X3 [K06271]
FLNA (101650939): filamin-A isoform X1 [K04437]
FLNB (101648458): filamin-B [K27392]
PXN (101653688): paxillin [K05760]
ILK (101652908): integrin-linked protein kinase isoform X1 [K06272; EC 2.7.11.1]
ZYX (101642921): zyxin [K06273]
VASP (101661427): vasodilator-stimulated phosphoprotein isoform X1 [K06274]
VCL (101645821): vinculin isoform X2 [K05700]
PARVB (101638980): beta-parvin [K06275]
PDPK1 (101661509): 3-phosphoinositide-dependent protein kinase 1 [K06276; EC 2.7.11.1]
AKT2 (101643102): RAC-beta serine/threonine-protein kinase [K04456; EC 2.7.11.1]
AKT1 (101649881): RAC-alpha serine/threonine-protein kinase [K04456; EC 2.7.11.1]
AKT3 (101655315): RAC-gamma serine/threonine-protein kinase isoform X1 [K04456; EC 2.7.11.1]
GSK3B (101657537): glycogen synthase kinase-3 beta isoform X1 [K03083; EC 2.7.11.26]
CTNNB1 (101656388): catenin beta-1 [K02105]
PRKCA (101638289): protein kinase C alpha type [K02677; EC 2.7.11.13]
PRKCB (101657103): protein kinase C beta type [K19662; EC 2.7.11.13]
PRKCG (101651846): protein kinase C gamma type [K19663; EC 2.7.11.13]
PTK2 (101647889): focal adhesion kinase 1 isoform X12 [K05725; EC 2.7.10.2]
PIK3CA (101641853): phosphatidylinositol 4,5-bisphosphate 3-kinase catalytic subunit alpha isoform [K00922; EC 2.7.1.153]
PIK3CB (101654217): phosphatidylinositol 4,5-bisphosphate 3-kinase catalytic subunit beta isoform [K00922; EC 2.7.1.153]
PIK3CD (101640675): phosphatidylinositol 4,5-bisphosphate 3-kinase catalytic subunit delta isoform [K00922; EC 2.7.1.153]
PIK3R1 (101655654): phosphatidylinositol 3-kinase regulatory subunit alpha isoform X1 [K02649]
PIK3R2 (101659995): phosphatidylinositol 3-kinase regulatory subunit beta [K02649]
101657368: phosphoinositide-3-kinase regulatory subunit alpha/beta/delta [K02649]
VAV3 (101638863): guanine nucleotide exchange factor VAV3 [K05730]
VAV1 (101639268): proto-oncogene vav [K05730]
VAV2 (101656425): guanine nucleotide exchange factor VAV2 [K05730]
RAC1 (101644576): ras-related C3 botulinum toxin substrate 1 [K04392]
RAC2 (101656762): ras-related C3 botulinum toxin substrate 2 [K07860]
RAC3 (101660384): ras-related C3 botulinum toxin substrate 3 [K07861]
PAK1 (101645746): serine/threonine-protein kinase PAK 1 [K04409; EC 2.7.11.1]
PAK2 (101655687): serine/threonine-protein kinase PAK 2 [K04410; EC 2.7.11.1]
PAK3 (101657127): serine/threonine-protein kinase PAK 3 isoform X3 [K05733; EC 2.7.11.1]
PAK4 (101640920): serine/threonine-protein kinase PAK 4 [K05734; EC 2.7.11.1]
PAK5 (101646840): serine/threonine-protein kinase PAK 5 [K05736; EC 2.7.11.1]
101658717: serine/threonine-protein kinase PAK 6 [K05735; EC 2.7.11.1]
101644037: cell division control protein 42 homolog [K04393]
CDC42 (101647533): cell division control protein 42 homolog [K04393]
BCAR1 (101642973): breast cancer anti-estrogen resistance protein 1 isoform X2 [K05726]
CRK (101644047): adapter molecule crk [K04438]
CRKL (101660211): crk-like protein [K04438]
DOCK1 (101664536): dedicator of cytokinesis protein 1 [K13708]
RAPGEF1 (101657149): rap guanine nucleotide exchange factor 1 isoform X6 [K06277]
RAP1A (101661777): ras-related protein Rap-1A [K04353]
RAP1B (101659498): ras-related protein Rap-1b [K07836]
101664314: ras-related protein Rap-1b-like [K07836]
101641765: ras-related protein Rap-1b [K07836]
MAPK10 (101654493): mitogen-activated protein kinase 10 isoform X1 [K04440; EC 2.7.11.24]
MAPK9 (101653598): mitogen-activated protein kinase 9 isoform X1 [K04440; EC 2.7.11.24]
MAPK8 (101645489): mitogen-activated protein kinase 8 isoform X1 [K04440; EC 2.7.11.24]
JUN (101656959): transcription factor AP-1 [K04448]
BRAF (101657046): serine/threonine-protein kinase B-raf isoform X3 [K04365; EC 2.7.11.1]
CAV1 (101655882): caveolin-1 [K06278]
CAV2 (101655557): caveolin-2 [K12958]
CAV3 (101646670): caveolin-3 [K12959]
FYN (101664321): tyrosine-protein kinase Fyn [K05703; EC 2.7.10.2]
SHC1 (101638643): SHC-transforming protein 1 [K06279]
SHC2 (101644867): SHC-transforming protein 2 [K17447]
SHC3 (101644193): SHC-transforming protein 3 [K17448]
SHC4 (101654517): SHC-transforming protein 4 isoform X1 [K17449]
GRB2 (101660259): growth factor receptor-bound protein 2 isoform X1 [K04364]
SOS1 (101649001): son of sevenless homolog 1 isoform X1 [K03099]
SOS2 (101646109): son of sevenless homolog 2 [K03099]
HRAS (101663997): GTPase HRas isoform X1 [K02833]
RAF1 (101656360): RAF proto-oncogene serine/threonine-protein kinase isoform X3 [K04366; EC 2.7.11.1]
MAP2K1 (101650474): dual specificity mitogen-activated protein kinase kinase 1 [K04368; EC 2.7.12.2]
MAPK3 (101648971): mitogen-activated protein kinase 3 [K04371; EC 2.7.11.24]
MAPK1 (101661786): mitogen-activated protein kinase 1 [K04371; EC 2.7.11.24]
ELK1 (101647149): ETS domain-containing protein Elk-1 [K04375]
CCND1 (101657154): G1/S-specific cyclin-D1 [K04503]
CCND2 (101657079): G1/S-specific cyclin-D2 [K10151]
CCND3 (101639447): G1/S-specific cyclin-D3 [K10152]
101655890: baculoviral IAP repeat-containing protein 2/3 [K16060]
101659133: baculoviral IAP repeat-containing protein 2/3 [K16060]
115869468: baculoviral IAP repeat-containing protein 2/3 [K16060]
XIAP (101662600): E3 ubiquitin-protein ligase XIAP [K04725; EC 2.3.2.27]
BAD (101658729): bcl2-associated agonist of cell death [K02158]
BCL2 (101659722): apoptosis regulator Bcl-2 [K02161]

Compounds on the reference map, across all species
1-Phosphatidyl-D-myo-inositol 4,5-bisphosphate; Phosphatidylinositol-3,4,5-trisphosphate

This pathway is Focal adhesion - Echinops telfairi (small Madagascar hedgehog).
KEGG pathway etf04510
Class: Cellular Processes > Cellular community - eukaryotes

Cell-matrix adhesions play essential roles in important biological processes including cell motility, cell proliferation, cell differentiation, regulation of gene expression and cell survival. At the cell-extracellular matrix contact points, specialized structures are formed and termed focal adhesions, where bundles of actin filaments are anchored to transmembrane receptors of the integrin family through a multi-molecular complex of junctional plaque proteins. Some of the constituents of focal adhesions participate in the structural link between membrane receptors and the actin cytoskeleton, while others are signalling molecules, including different protein kinases and phosphatases, their substrates, and various adapter proteins. Integrin signaling is dependent upon the non-receptor tyrosine kinase activities of the FAK and src proteins as well as the adaptor protein functions of FAK, src and Shc to initiate downstream signaling events. These signalling events culminate in reorganization of the actin cytoskeleton; a prerequisite for changes in cell shape and motility, and gene expression. Similar morphological alterations and modulation of gene expression are initiated by the binding of growth factors to their respective receptors, emphasizing the considerable crosstalk between adhesion- and growth factor-mediated signalling.

Related pathways
MAPK signaling pathway; Cytokine-cytokine receptor interaction; Phosphatidylinositol signaling system; Cell cycle; PI3K-Akt signaling pathway; Wnt signaling pathway; ECM-receptor interaction; Regulation of actin cytoskeleton
